# Pinene, camphor and geraniol degradation - Methylocystis sp. MJC1
KEGG pathway memc00907
Organism: Methylocystis sp. MJC1 (Prokaryotes > Bacteria > Alphaproteobacteria > Methylocystis)
The steps and any description are KEGG's general ones. This genome's genes are matched to them by orthology.
Only part of this genome's gene assignments is listed here.
Class: Metabolism > Metabolism of terpenoids and polyketides

## Reactions
- 3-Hydroxy-3-(4-methylpent-3-en-1-yl)glutaryl-CoA => 7-Methyl-3-oxo-6-octenoyl-CoA. 3-Hydroxy-3-(4-methylpent-3-en-1-yl)glutaryl-CoA <=> 7-Methyl-3-oxo-6-octenoyl-CoA + Acetate (R08090, EC 4.1.3.4). Catalysed by hydroxymethylglutaryl-CoA lyase: OGR47_15650.
- (2E)-5-Methylhexa-2,4-dienoyl-CoA => 3-Hydroxy-5-methylhex-4-enoyl-CoA. (2E)-5-Methylhexa-2,4-dienoyl-CoA + H2O <=> 3-Hydroxy-5-methylhex-4-enoyl-CoA (R08093, EC 4.2.1.17). Catalysed by enoyl-CoA hydratase: OGR47_13060; 3-hydroxyacyl-CoA dehydrogenase / enoyl-CoA hydratase / 3-hydroxybutyryl-CoA epimerase: OGR47_02930.
- 3-Hydroxy-5-methylhex-4-enoyl-CoA => 5-Methyl-3-oxo-4-hexenoyl-CoA. 3-Hydroxy-5-methylhex-4-enoyl-CoA + NAD+ <=> 5-Methyl-3-oxo-4-hexenoyl-CoA + NADH + H+ (R08094, EC 1.1.1.35). Catalysed by 3-hydroxyacyl-CoA dehydrogenase / enoyl-CoA hydratase / 3-hydroxybutyryl-CoA epimerase: OGR47_02930.
- cis-2-Methyl-5-isopropylhexa-2,5-dienoyl-CoA => 3-Hydroxy-2,6-dimethyl-5-methylene-heptanoyl-CoA. cis-2-Methyl-5-isopropylhexa-2,5-dienoyl-CoA + H2O <=> 3-Hydroxy-2,6-dimethyl-5-methylene-heptanoyl-CoA (R06411, EC 4.2.1.17). Catalysed by enoyl-CoA hydratase: OGR47_13060; 3-hydroxyacyl-CoA dehydrogenase / enoyl-CoA hydratase / 3-hydroxybutyryl-CoA epimerase: OGR47_02930.
- trans-2-Methyl-5-isopropylhexa-2,5-dienoyl-CoA => 3-Hydroxy-2,6-dimethyl-5-methylene-heptanoyl-CoA. trans-2-Methyl-5-isopropylhexa-2,5-dienoyl-CoA + H2O <=> 3-Hydroxy-2,6-dimethyl-5-methylene-heptanoyl-CoA (R06412, EC 4.2.1.17). Catalysed by enoyl-CoA hydratase: OGR47_13060; 3-hydroxyacyl-CoA dehydrogenase / enoyl-CoA hydratase / 3-hydroxybutyryl-CoA epimerase: OGR47_02930.
